Alanine and Aspartate Metabolism in Plantibacter flavus 251
Subsystem of EMBL GEMs Plantibacter flavus 251, a genome-scale metabolic model of Plantibacter flavus 251. It holds 5 reactions and 7 genes.
The model file names no subsystems; reactions are grouped by the subsystem or pathway that their identifiers have in BiGG, VMH, KEGG or MetaCyc, so a group may be only a fragment of its pathway.

reaction | equation | compartment | EC | gene rule | PMID
Alanine racemase | L-Alanine ⇌ D-Alanine | cytosol | 5.1.1.1 | WP_079001725.1 | -
L-alanine transaminase | 2-Oxoglutarate + L-Alanine ⇌ L-Glutamate + Pyruvate | cytosol | 2.6.1.2 | WP_079002115.1 or WP_079003705.1 | -
Aspartate transaminase | 2-Oxoglutarate + L-Aspartate ⇌ L-Glutamate + Oxaloacetate | cytosol | 2.6.1.1 | WP_064295812.1 or WP_079002115.1 or WP_079003258.1 or WP_079003705.1 | -
L-aspartate oxidase | L-Aspartate + H2O + O2 → Hydrogen peroxide + Ammonium + Oxaloacetate | cytosol | 1.4.3.2 | WP_079002079.1 | -
L-aspartase | L-Aspartate → Fumarate + Ammonium | cytosol | 4.3.1.1 | WP_079003955.1 | -

Genes: WP_079001725.1, WP_079002115.1, WP_079003705.1, WP_079002079.1, WP_079003955.1, WP_064295812.1, WP_079003258.1